One subsystem of AGORA2 Mobiluncus curtisii ATCC 51333, a genome-scale metabolic model of Mobiluncus curtisii ATCC 51333, version 2.01: 8 reactions and 11 genes.
Reactions are grouped by the subsystem they have in other AGORA2 strains.

1. Ferrochelatase, Cytosol
   Fe2+ + Protoporphyrin → 2 H+ + Protoheme  (cytoplasm)
   Genes: HMPREF0388_RS01170

2. glutamate-1-semialdehyde aminotransferase, EC 5.4.3.8
   L-Glutamate 1-semialdehyde ⇌ 5-Amino-4-oxopentanoate  (cytoplasm)
   Genes: HMPREF0388_RS07985 or HMPREF0388_RS07710 or HMPREF0388_RS01210 or WP_004010024.1

3. Porphobilinogen Synthase, EC 4.2.1.24
   2 5-Amino-4-oxopentanoate → 2 H2O + H+ + Porphobilinogen  (cytoplasm)
   Genes: HMPREF0388_RS01205

4. Hydroxymethylbilane Synthase, EC 2.5.1.61, 4.3.1.8
   H2O + 4 Porphobilinogen → Hydroxymethylbilane + 4 Ammonium  (cytoplasm)
   Genes: WP_004008697.1 or HMPREF0388_RS01195

5. Uroporphyrinogen-Iii Synthase, EC 4.2.1.75
   Hydroxymethylbilane → H2O + Uroporphyrinogen III  (cytoplasm)
   Genes: HMPREF0388_RS01200

6. Uroporphyrinogen Decarboxylase (Uroporphyrinogen Iii), EC 4.1.1.37
   4 H+ + Uroporphyrinogen III → 4 CO2 + Coproporphyrinogen III  (cytoplasm)
   Genes: HMPREF0388_RS01180

7. Coproporphyrinogen Oxidase (O2 Required), EC 1.3.3.3
   Coproporphyrinogen III + 2 H+ + O2 → 2 CO2 + 2 H2O + Protoporphyrinogen IX  (cytoplasm)
   Genes: HMPREF0388_RS03305

8. uroporphyrinogen decarboxylase (uroporphyrinogen I), EC 4.1.1.37
   UroporphyrinogenI + 4 H+ → 4 CO2 + Coproporphyrinogen I  (cytoplasm)
   Genes: HMPREF0388_RS01180

Genes: HMPREF0388_RS03305, HMPREF0388_RS01170, HMPREF0388_RS07985, HMPREF0388_RS07710, HMPREF0388_RS01210, WP_004010024.1, WP_004008697.1, HMPREF0388_RS01195, HMPREF0388_RS01205, HMPREF0388_RS01200, HMPREF0388_RS01180

Subsystem: Heme synthesis